# Vancomycin resistance - Paenalcaligenes hominis
KEGG pathway phn01502
Organism: Paenalcaligenes hominis (Prokaryotes > Bacteria > Betaproteobacteria > Paenalcaligenes)
Projected from a reference pathway through KEGG orthologs, so not all of it need apply to this organism.
Class: Human Diseases > Drug resistance: antimicrobial

Genes
  PAEH1_11390: D-alanine--D-alanine ligase [K01921; EC 6.3.2.4]
  PAEH1_11380: undecaprenyldiphospho-muramoylpentapeptide beta-N-acetylglucosaminyltransferase [K02563; EC 2.4.1.227]
